Protein lipoylation via endogenous pathway in Tilletiopsis washingtonensis

Class: Protein modification. Proteins placed by automatic annotation (unreviewed entries).

Sub-pathway: protein N(6)-(lipoyl)lysine from octanoyl-[acyl-carrier-protein]
Step 2 of 2: lipoyl synthase (EC 2.8.1.8). Genes: FA09DRAFT_301878 (A0A316Z065)
  [[Fe-S] cluster scaffold protein carrying a second [4Fe-4S](2+) cluster] + N(6)-octanoyl-L-lysyl-[protein] + 2 oxidized [2Fe-2S]-[ferredoxin] + 2 S-adenosyl-L-methionine + 4 H(+) = [[Fe-S] cluster scaffold protein] + N(6)-[(R)-dihydrolipoyl]-L-lysyl-[protein] + 4 Fe(3+) + 2 hydrogen sulfide + 2 5'-deoxyadenosine + 2 L-methionine + 2 reduced [2Fe-2S]-[ferredoxin] [RHEA:16585]

Not placed at a step:
Other members. Genes: FA09DRAFT_358829 (A0A316ZGA3)
